Lipopolysaccharide biosynthesis in Candidatus Midichloria mitochondrii IricVA

Class: Bacterial outer membrane biogenesis. Proteins placed by automatic annotation (unreviewed entries).

Member: 3-deoxy-8-phosphooctulonate synthase (EC 2.5.1.55). Genes: kdsA (midi_00673, F7XWC1)
  D-arabinose 5-phosphate + phosphoenolpyruvate + H2O = 3-deoxy-alpha-D-manno-2-octulosonate-8-phosphate + phosphate [RHEA:14053]
